Cyanoamino acid metabolism - Brasilonema octagenarum
KEGG pathway box00460
Organism: Brasilonema octagenarum (Prokaryotes > Bacteria > Cyanobacteriota > Brasilonema)
Derived from the reference map by orthology, which does not show that the pathway is active here.
Only part of this genome's gene assignments is listed here.
Class: Metabolism > Metabolism of other amino acids

## Reactions
- L-Asparagine => L-Aspartate. L-Asparagine + H2O <=> L-Aspartate + Ammonia (R00485, EC 3.5.1.1). Catalysed by L-asparaginase / beta-aspartyl-peptidase: DP113_32405.
- 3-Cyano-L-alanine => gamma-Glutamyl-beta-cyanoalanine. 3-Cyano-L-alanine + L-Glutamate <=> gamma-Glutamyl-beta-cyanoalanine + H2O (R03970, EC 2.3.2.2). Catalysed by gamma-glutamyltranspeptidase / glutathione hydrolase: ggt (DP113_17045).
- 3-Aminopropiononitrile => gamma-Glutamyl-beta-aminopropiononitrile. 3-Aminopropiononitrile + L-Glutamate <=> gamma-Glutamyl-beta-aminopropiononitrile + H2O (R03971, EC 2.3.2.2). Catalysed by gamma-glutamyltranspeptidase / glutathione hydrolase: ggt.
- Glycine <=> L-Serine. 5,10-Methylenetetrahydrofolate + Glycine + H2O <=> Tetrahydrofolate + L-Serine (R00945, EC 2.1.2.1). Catalysed by glycine hydroxymethyltransferase: glyA (DP113_03580).
